Organism: Meinhardsimonia xiamenensis. Proteins placed by automatic annotation (unreviewed entries).

Sub-pathway: dimethylallyl diphosphate from (2E)-4-hydroxy-3-methylbutenyl diphosphate
Step 1 of 1: 4-hydroxy-3-methylbut-2-enyl diphosphate reductase (EC 1.17.7.4). Genes: ispH (SAMN05216257_101298, A0A1G8YEK5)
  isopentenyl diphosphate + 2 oxidized [2Fe-2S]-[ferredoxin] + H2O = (2E)-4-hydroxy-3-methylbut-2-enyl diphosphate + 2 reduced [2Fe-2S]-[ferredoxin] + 2 H(+) [RHEA:24488]
  dimethylallyl diphosphate + 2 oxidized [2Fe-2S]-[ferredoxin] + H2O = (2E)-4-hydroxy-3-methylbut-2-enyl diphosphate + 2 reduced [2Fe-2S]-[ferredoxin] + 2 H(+) [RHEA:24825]

Pathway: dimethylallyl diphosphate biosynthesis (isoprenoid biosynthesis) in Meinhardsimonia xiamenensis.
